Organism: Rattus rattus
Source: Rat Genome Database Pathway Ontology annotations
Evidence codes: ISO sequence orthology

Genes annotated directly: ISO from SMPDB (11):
Ca1, Hrh2, Sst, Gast, Slc26a3, Cckbr, Sstr4, Chrm3, Atp4b, Atp4a, Clic2

Pathway: famotidine pharmacodynamics pathway
The pathway of famotidine-target interaction and of the biochemical or physiological responses to drug. The drug is a histamine H2 receptor antagonist used in the treatment of acid disorders. Genetic variations can cause differences in the response of the organism to the drug.
Identifier: PW:0002039
Parent terms: is a famotidine drug pathway
